Organism: Aspergillus homomorphus CBS 101889. Proteins placed by automatic annotation (unreviewed entries).

Other members. Genes: BO97DRAFT_469469 (A0A395I676), BO97DRAFT_383484 (A0A395I6J2)

Pathway: protein neddylation (protein modification) in Aspergillus homomorphus CBS 101889.
